Pathway: Terpenoid backbone biosynthesis - Bifidobacterium subtile
KEGG pathway bsue00900
Organism: Bifidobacterium subtile (Prokaryotes > Bacteria > Actinomycetota > Bifidobacterium)
Genes are placed on KEGG's reference pathway by orthology. The organism may not use every step.
Class: Metabolism > Metabolism of terpenoids and polyketides

[C10-C20 isoprenoid biosynthesis, bacteria (module M00364, complete in this genome)]
1. Dimethylallyl diphosphate + Isopentenyl diphosphate => Geranyl diphosphate. Dimethylallyl diphosphate + Isopentenyl diphosphate <=> Diphosphate + Geranyl diphosphate (R01658, EC 2.5.1.1). Catalysed by geranylgeranyl diphosphate synthase, type I: BS3272_02640.
2. Geranyl diphosphate + Isopentenyl diphosphate => trans,trans-Farnesyl diphosphate. Geranyl diphosphate + Isopentenyl diphosphate <=> Diphosphate + trans,trans-Farnesyl diphosphate (R02003, EC 2.5.1.10). Catalysed by geranylgeranyl diphosphate synthase, type I: BS3272_02640.
3. trans,trans-Farnesyl diphosphate + Isopentenyl diphosphate => Geranylgeranyl diphosphate. trans,trans-Farnesyl diphosphate + Isopentenyl diphosphate <=> Diphosphate + Geranylgeranyl diphosphate (R02061, EC 2.5.1.29). Catalysed by geranylgeranyl diphosphate synthase, type I: BS3272_02640.

[C5 isoprenoid biosynthesis, mevalonate pathway (module M00095, partly present)]
1. Acetyl-CoA <=> Acetoacetyl-CoA. 2 Acetyl-CoA <=> CoA + Acetoacetyl-CoA (R00238, EC 2.3.1.9). Catalysed by acetyl-CoA C-acetyltransferase: BS3272_07705.
2. Acetoacetyl-CoA + Acetyl-CoA => (S)-3-Hydroxy-3-methylglutaryl-CoA. (S)-3-Hydroxy-3-methylglutaryl-CoA + CoA <=> Acetyl-CoA + H2O + Acetoacetyl-CoA (R01978, EC 2.3.3.10). Catalysed by hydroxymethylglutaryl-CoA synthase: BS3272_07695.
3. (S)-3-Hydroxy-3-methylglutaryl-CoA => (R)-Mevalonate. Reaction R02082. No gene is listed for this step.
4. (R)-Mevalonate => (R)-5-Phosphomevalonate. ATP + (R)-Mevalonate <=> ADP + (R)-5-Phosphomevalonate (R02245, EC 2.7.1.36). Catalysed by mevalonate kinase: mvk (BS3272_10195).
5. (R)-5-Phosphomevalonate => (R)-5-Diphosphomevalonate. Reaction R03245. No gene is listed for this step.
6. (R)-5-Diphosphomevalonate => Isopentenyl diphosphate. ATP + (R)-5-Diphosphomevalonate <=> ADP + Orthophosphate + Isopentenyl diphosphate + CO2 (R01121, EC 4.1.1.33). Catalysed by diphosphomevalonate decarboxylase: mvaD (BS3272_10185).
7. Isopentenyl diphosphate <=> Dimethylallyl diphosphate (R01123, EC 5.3.3.2). Catalysed by isopentenyl-diphosphate Delta-isomerase: BS3272_10180.

[Further reactions]
(S)-3-Hydroxy-3-methylglutaryl-CoA <=> (R)-Mevalonate. (R)-Mevalonate + CoA + 2 NAD+ <=> (S)-3-Hydroxy-3-methylglutaryl-CoA + 2 NADH + 2 H+ (R02081, EC 1.1.1.88). Catalysed by hydroxymethylglutaryl-CoA reductase: BS3272_07700.
trans,trans-Farnesyl diphosphate => di-trans,poly-cis-Undecaprenyl diphosphate. trans,trans-Farnesyl diphosphate + 8 Isopentenyl diphosphate <=> di-trans,poly-cis-Undecaprenyl diphosphate + 8 Diphosphate (R06447, EC 2.5.1.31). Catalysed by undecaprenyl diphosphate synthase: BS3272_03110.

[Modules complete in this genome]
C10-C20 isoprenoid biosynthesis, bacteria (M00364)
C10-C20 isoprenoid biosynthesis, archaea (M00365)
